Tyrosine metabolism in Vibrio splendidus
Subsystem of Vibrio_splendidus_S52_bc47__testmultiplegenomes_RAST_fbamodel_SEED_model (TheMEMOLab/SalmonMicrobialGenomeAtlas_SMGA), a genome-scale metabolic model of Vibrio splendidus. It holds 3 reactions and 4 genes.
The model file names no subsystems; reactions are grouped by the subsystem or pathway that their identifiers have in BiGG, VMH, KEGG or MetaCyc, so a group may be only a fragment of its pathway.

1. Homogentisate:oxygen 1,2-oxidoreductase (decyclizing), EC 1.13.11.5
   O2 + Homogentisate -> H+ + 4-Maleylacetoacetate  (cytosol_0)
   Genes: Vibrio_splendidus_S52_bc47__testmultiplegenomes.RAST.CDS.4286

2. 5 Carboxymethyl 2 hydroxymuconate delta2 delta4 2 oxo delta3 isomerase, EC 5.3.3.10
   5-Carboxymethyl-2-hydroxymuconate <-> 5-Carboxy-2-oxohept-3-enedioate  (cytosol_0)
   Genes: Vibrio_splendidus_S52_bc47__testmultiplegenomes.RAST.CDS.1265

3. 4 fumarylacetoacetate fumarylhydrolase, EC 3.7.1.2
   H+ + Fumarate + Acetoacetate <-> H2O + Fumarylacetoacetate  (cytosol_0)
   Genes: Vibrio_splendidus_S52_bc47__testmultiplegenomes.RAST.CDS.4285 or Vibrio_splendidus_S52_bc47__testmultiplegenomes.RAST.CDS.2348

Genes: Vibrio_splendidus_S52_bc47__testmultiplegenomes.RAST.CDS.4286, Vibrio_splendidus_S52_bc47__testmultiplegenomes.RAST.CDS.1265, Vibrio_splendidus_S52_bc47__testmultiplegenomes.RAST.CDS.4285, Vibrio_splendidus_S52_bc47__testmultiplegenomes.RAST.CDS.2348